Pathway: Valine, leucine and isoleucine degradation - Nonomuraea phyllanthi
KEGG pathway now00280
Organism: Nonomuraea phyllanthi (Prokaryotes > Bacteria > Actinomycetota > Nonomuraea)
Projected from a reference pathway through KEGG orthologs, so not all of it need apply to this organism.
Class: Metabolism > Amino acid metabolism

Leucine degradation, leucine => acetoacetate + acetyl-CoA (module M00036, complete in this genome)
1) L-Leucine <=> 4-Methyl-2-oxopentanoate. L-Leucine + 2-Oxoglutarate <=> 4-Methyl-2-oxopentanoate + L-Glutamate (R01090, EC 2.6.1.42). Catalysed by branched-chain amino acid aminotransferase: GBF35_33950, GBF35_42740.
2) 4-Methyl-2-oxopentanoate + Enzyme N6-(lipoyl)lysine => [Dihydrolipoyllysine-residue (2-methylpropanoyl)transferase] S-(3-methylbutanoyl)dihydrolipoyllysine. 4-Methyl-2-oxopentanoate + Thiamin diphosphate <=> 3-Methyl-1-hydroxybutyl-ThPP + CO2 (R07601, EC 1.2.4.4). Catalysed by 2-oxoisovalerate dehydrogenase E1 component subunit alpha: pdhA (GBF35_48040); 2-oxoisovalerate dehydrogenase E1 component subunit beta: GBF35_48035; 2-oxoisovalerate dehydrogenase E1 component: GBF35_35720. Then: 3-Methyl-1-hydroxybutyl-ThPP + Enzyme N6-(lipoyl)lysine <=> [Dihydrolipoyllysine-residue (2-methylpropanoyl)transferase] S-(3-methylbutanoyl)dihydrolipoyllysine + Thiamin diphosphate (R07602, EC 1.2.4.4). Catalysed by 2-oxoisovalerate dehydrogenase E1 component subunit alpha: pdhA; 2-oxoisovalerate dehydrogenase E1 component subunit beta: GBF35_48035; 2-oxoisovalerate dehydrogenase E1 component: GBF35_35720.
3) [Dihydrolipoyllysine-residue (2-methylpropanoyl)transferase] S-(3-methylbutanoyl)dihydrolipoyllysine => 3-Methylbutanoyl-CoA + Enzyme N6-(dihydrolipoyl)lysine. 3-Methylbutanoyl-CoA + Enzyme N6-(dihydrolipoyl)lysine <=> CoA + [Dihydrolipoyllysine-residue (2-methylpropanoyl)transferase] S-(3-methylbutanoyl)dihydrolipoyllysine (R04097, EC 2.3.1.168). Catalysed by 2-oxoisovalerate dehydrogenase E2 component (dihydrolipoyl transacylase): GBF35_48030.
4) Enzyme N6-(dihydrolipoyl)lysine => Enzyme N6-(lipoyl)lysine. Enzyme N6-(dihydrolipoyl)lysine + NAD+ <=> Enzyme N6-(lipoyl)lysine + NADH + H+ (R07618, EC 1.8.1.4). Catalysed by dihydrolipoyl dehydrogenase: lpdA (GBF35_17170), lpdA (GBF35_48185).
5) From the product of step 3: 3-Methylbutanoyl-CoA => 3-Methylcrotonyl-CoA. 3-Methylbutanoyl-CoA + FAD <=> 3-Methylcrotonyl-CoA + FADH2 (R04095, EC 1.3.8.7). Catalysed by acyl-CoA dehydrogenase: GBF35_07895, GBF35_39445, GBF35_39890, GBF35_41930.
6) 3-Methylcrotonyl-CoA => 3-Methylglutaconyl-CoA. ATP + 3-Methylcrotonyl-CoA + HCO3- <=> ADP + Orthophosphate + 3-Methylglutaconyl-CoA (R04138, EC 6.4.1.4). Catalysed by 3-methylcrotonyl-CoA carboxylase alpha subunit: GBF35_35700; 3-methylcrotonyl-CoA carboxylase beta subunit: GBF35_35705.
7) 3-Methylglutaconyl-CoA <=> (S)-3-Hydroxy-3-methylglutaryl-CoA. (S)-3-Hydroxy-3-methylglutaryl-CoA <=> 3-Methylglutaconyl-CoA + H2O (R02085, EC 4.2.1.18). Catalysed by methylglutaconyl-CoA hydratase: GBF35_35590.
8) (S)-3-Hydroxy-3-methylglutaryl-CoA => Acetoacetate. (S)-3-Hydroxy-3-methylglutaryl-CoA <=> Acetyl-CoA + Acetoacetate (R01360, EC 4.1.3.4). Catalysed by hydroxymethylglutaryl-CoA lyase: GBF35_35695.

Propanoyl-CoA metabolism, propanoyl-CoA => succinyl-CoA (module M00741, complete in this genome)
1) Propanoyl-CoA => (S)-Methylmalonyl-CoA. ATP + Propanoyl-CoA + HCO3- <=> ADP + Orthophosphate + (S)-Methylmalonyl-CoA (R01859, EC 6.4.1.3). Catalysed by acetyl-CoA/propionyl-CoA/long-chain acyl-CoA carboxylase, biotin carboxylase, biotin carboxyl carrier protein: GBF35_06045; acetyl-CoA/propionyl-CoA carboxylase carboxyl transferase subunit: GBF35_13360, GBF35_38100, GBF35_40150; propionyl-CoA/long-chain acyl-CoA carboxylase carboxyl transferase subunit: GBF35_06285; acyl-CoA carboxylase epsilon subunit: GBF35_06280.
2) (S)-Methylmalonyl-CoA <=> (R)-Methylmalonyl-CoA. (R)-Methylmalonyl-CoA <=> (S)-Methylmalonyl-CoA (R02765, EC 5.1.99.1). Catalysed by methylmalonyl-CoA/ethylmalonyl-CoA epimerase: mce (GBF35_08755), GBF35_39460.
3) (R)-Methylmalonyl-CoA <=> Succinyl-CoA (R00833, EC 5.4.99.2). Catalysed by methylmalonyl-CoA mutase: GBF35_19390, scpA (GBF35_19395).

Further reactions
* 3-Methyl-2-oxobutanoic acid + Thiamin diphosphate => 2-Methyl-1-hydroxypropyl-ThPP. 3-Methyl-2-oxobutanoic acid + Thiamin diphosphate <=> 2-Methyl-1-hydroxypropyl-ThPP + CO2 (R07599, EC 1.2.4.4). Catalysed by 2-oxoisovalerate dehydrogenase E1 component subunit alpha: pdhA; 2-oxoisovalerate dehydrogenase E1 component subunit beta: GBF35_48035; 2-oxoisovalerate dehydrogenase E1 component: GBF35_35720.
* 2-Methyl-1-hydroxypropyl-ThPP + Enzyme N6-(lipoyl)lysine <=> [Dihydrolipoyllysine-residue (2-methylpropanoyl)transferase] S-(2-methylpropanoyl)dihydrolipoyllysine + Thiamin diphosphate (R07600, EC 1.2.4.4). Catalysed by 2-oxoisovalerate dehydrogenase E1 component subunit alpha: pdhA; 2-oxoisovalerate dehydrogenase E1 component subunit beta: GBF35_48035; 2-oxoisovalerate dehydrogenase E1 component: GBF35_35720.
* (S)-3-Methyl-2-oxopentanoic acid + Thiamin diphosphate => 2-Methyl-1-hydroxybutyl-ThPP. (S)-3-Methyl-2-oxopentanoic acid + Thiamin diphosphate <=> 2-Methyl-1-hydroxybutyl-ThPP + CO2 (R07603, EC 1.2.4.4). Catalysed by 2-oxoisovalerate dehydrogenase E1 component subunit alpha: pdhA; 2-oxoisovalerate dehydrogenase E1 component subunit beta: GBF35_48035; 2-oxoisovalerate dehydrogenase E1 component: GBF35_35720.
* Enzyme N6-(lipoyl)lysine + 2-Methyl-1-hydroxybutyl-ThPP => [Dihydrolipoyllysine-residue (2-methylpropanoyl)transferase] S-(2-methylbutanoyl)dihydrolipoyllysine + Thiamin diphosphate. 2-Methyl-1-hydroxybutyl-ThPP + Enzyme N6-(lipoyl)lysine <=> [Dihydrolipoyllysine-residue (2-methylpropanoyl)transferase] S-(2-methylbutanoyl)dihydrolipoyllysine + Thiamin diphosphate (R07604, EC 1.2.4.4). Catalysed by 2-oxoisovalerate dehydrogenase E1 component subunit alpha: pdhA; 2-oxoisovalerate dehydrogenase E1 component subunit beta: GBF35_48035; 2-oxoisovalerate dehydrogenase E1 component: GBF35_35720.
* [Dihydrolipoyllysine-residue (2-methylpropanoyl)transferase] S-(2-methylbutanoyl)dihydrolipoyllysine => (S)-2-Methylbutanoyl-CoA + Enzyme N6-(dihydrolipoyl)lysine. (S)-2-Methylbutanoyl-CoA + Enzyme N6-(dihydrolipoyl)lysine <=> CoA + [Dihydrolipoyllysine-residue (2-methylpropanoyl)transferase] S-(2-methylbutanoyl)dihydrolipoyllysine (R03174, EC 2.3.1.168). Catalysed by 2-oxoisovalerate dehydrogenase E2 component (dihydrolipoyl transacylase): GBF35_48030.
* (S)-2-Methylbutanoyl-CoA => 2-Methylbut-2-enoyl-CoA. (S)-2-Methylbutanoyl-CoA + Acceptor <=> 2-Methylbut-2-enoyl-CoA + Reduced acceptor (R03172, EC 1.3.8.5, 1.3.8.7). Catalysed by acyl-CoA dehydrogenase: GBF35_07895, GBF35_39445, GBF35_39890, GBF35_41930; short-chain 2-methylacyl-CoA dehydrogenase: GBF35_35690.
* 2-Methylbut-2-enoyl-CoA => (2S,3S)-3-Hydroxy-2-methylbutanoyl-CoA. (2S,3S)-3-Hydroxy-2-methylbutanoyl-CoA <=> 2-Methylbut-2-enoyl-CoA + H2O (R04204, EC 4.2.1.17). Catalysed by enoyl-CoA hydratase: GBF35_43060.
* 2-Methylacetoacetyl-CoA => Propanoyl-CoA + Acetyl-CoA. Propanoyl-CoA + Acetyl-CoA <=> CoA + 2-Methylacetoacetyl-CoA (R00927, EC 2.3.1.16). Catalysed by acetyl-CoA acyltransferase: GBF35_04570, GBF35_36935, GBF35_43235.
* Acetyl-CoA <=> Acetoacetyl-CoA. 2 Acetyl-CoA <=> CoA + Acetoacetyl-CoA (R00238, EC 2.3.1.16, 2.3.1.9). Catalysed by acetyl-CoA C-acetyltransferase: GBF35_04570, GBF35_43235, GBF35_07145, GBF35_08760, GBF35_14505, GBF35_25040, GBF35_45055; acetyl-CoA acyltransferase: GBF35_04570, GBF35_36935, GBF35_43235.
* [Dihydrolipoyllysine-residue (2-methylpropanoyl)transferase] S-(2-methylpropanoyl)dihydrolipoyllysine => 2-Methylpropanoyl-CoA + Enzyme N6-(dihydrolipoyl)lysine. 2-Methylpropanoyl-CoA + Enzyme N6-(dihydrolipoyl)lysine <=> CoA + [Dihydrolipoyllysine-residue (2-methylpropanoyl)transferase] S-(2-methylpropanoyl)dihydrolipoyllysine (R02662, EC 2.3.1.168). Catalysed by 2-oxoisovalerate dehydrogenase E2 component (dihydrolipoyl transacylase): GBF35_48030.
* 2-Methylpropanoyl-CoA => 2-Methylprop-2-enoyl-CoA. 2-Methylpropanoyl-CoA + Acceptor <=> 2-Methylprop-2-enoyl-CoA + Reduced acceptor (R02661, EC 1.3.8.5, 1.3.8.7). Catalysed by acyl-CoA dehydrogenase: GBF35_07895, GBF35_39445, GBF35_39890, GBF35_41930; short-chain 2-methylacyl-CoA dehydrogenase: GBF35_35690.
* 2-Methylprop-2-enoyl-CoA => (S)-3-Hydroxyisobutyryl-CoA. 2-Methylprop-2-enoyl-CoA + H2O <=> (S)-3-Hydroxyisobutyryl-CoA (R04224, EC 4.2.1.17). Catalysed by enoyl-CoA hydratase: GBF35_43060.
* (S)-3-Hydroxyisobutyrate <=> (S)-Methylmalonate semialdehyde. (S)-3-Hydroxyisobutyrate + NAD+ <=> (S)-Methylmalonate semialdehyde + NADH + H+ (R05066, EC 1.1.1.31). Catalysed by 3-hydroxyisobutyrate dehydrogenase: GBF35_33965.
* (S)-Methylmalonate semialdehyde => Methylmalonate. (S)-Methylmalonate semialdehyde + NAD+ + H2O <=> Methylmalonate + NADH + H+ (R03869, EC 1.2.1.3). Catalysed by aldehyde dehydrogenase (NAD+): GBF35_03425, GBF35_07645, GBF35_28385, GBF35_39245, GBF35_42310, GBF35_46515.
* 3-Methylcrotonyl-CoA <=> 3-Hydroxyisovaleryl-CoA. 3-Hydroxyisovaleryl-CoA <=> 3-Methylcrotonyl-CoA + H2O (R04137, EC 4.2.1.17). Catalysed by enoyl-CoA hydratase: GBF35_43060.
* Acetoacetate <=> Acetoacetyl-CoA. Succinyl-CoA + Acetoacetate <=> Succinate + Acetoacetyl-CoA (R00410, EC 2.8.3.5). Catalysed by 3-oxoacid CoA-transferase subunit A: GBF35_20445; 3-oxoacid CoA-transferase subunit B: GBF35_20450.
* Acetoacetate => Acetoacetyl-CoA. ATP + Acetoacetate + CoA <=> AMP + Diphosphate + Acetoacetyl-CoA (R01357, EC 6.2.1.16). Catalysed by acetoacetyl-CoA synthetase: GBF35_06870.
* L-Valine <=> 3-Methyl-2-oxobutanoic acid. L-Valine + 2-Oxoglutarate <=> 3-Methyl-2-oxobutanoic acid + L-Glutamate (R01214, EC 2.6.1.42). Catalysed by branched-chain amino acid aminotransferase: GBF35_33950, GBF35_42740.
* L-Valine <=> 3-Methyl-2-oxobutanoic acid. L-Valine + H2O + NAD+ <=> 3-Methyl-2-oxobutanoic acid + Ammonia + NADH + H+ (R01434, EC 1.4.1.23). Catalysed by valine dehydrogenase (NAD+): GBF35_48125.
* 2-Methyl-3-oxopropanoate => Propanoyl-CoA. 2-Methyl-3-oxopropanoate + CoA + NAD+ <=> Propanoyl-CoA + CO2 + NADH + H+ (R00922, EC 1.2.1.27). Catalysed by malonate-semialdehyde dehydrogenase (acetylating) / methylmalonate-semialdehyde dehydrogenase: mmsA (GBF35_10100), mmsA (GBF35_11285).
* L-Isoleucine <=> (S)-3-Methyl-2-oxopentanoic acid. L-Isoleucine + 2-Oxoglutarate <=> (S)-3-Methyl-2-oxopentanoic acid + L-Glutamate (R02199, EC 2.6.1.42). Catalysed by branched-chain amino acid aminotransferase: GBF35_33950, GBF35_42740.
* L-3-Aminoisobutanoate <=> (S)-Methylmalonate semialdehyde. L-3-Aminoisobutanoate + 2-Oxoglutarate <=> (S)-Methylmalonate semialdehyde + L-Glutamate (R04188, EC 2.6.1.22). Catalysed by 4-aminobutyrate aminotransferase / (S)-3-amino-2-methylpropionate transaminase / 5-aminovalerate transaminase: gabT (GBF35_10115).

Compounds on the reference map, across all species
Acetyl-CoA; Thiamin diphosphate; Succinyl-CoA; Propanoyl-CoA; L-Leucine; 3-Methyl-2-oxobutanoic acid; Acetoacetate; L-Valine; 4-Methyl-2-oxopentanoate; Acetoacetyl-CoA; 2-Methyl-3-oxopropanoate; (S)-3-Hydroxy-3-methylglutaryl-CoA; L-Isoleucine; 2-Methylpropanoyl-CoA; (S)-3-Methyl-2-oxopentanoic acid; (S)-Methylmalonyl-CoA; (R)-3-Amino-2-methylpropanoate; (R)-Methylmalonyl-CoA; Methylmalonate; 3-Methylbutanoyl-CoA; 3-Methylcrotonyl-CoA; 3-Methylglutaconyl-CoA; L-3-Aminoisobutanoate; 2-Methylacetoacetyl-CoA; 2-Methylbut-2-enoyl-CoA; 2-Methylprop-2-enoyl-CoA; (2S,3S)-3-Hydroxy-2-methylbutanoyl-CoA; Branched chain fatty acid; 3-Hydroxyisovaleryl-CoA; (S)-3-Hydroxyisobutyryl-CoA; (S)-3-Hydroxyisobutyrate; (S)-Methylmalonate semialdehyde; Enzyme N6-(lipoyl)lysine; Enzyme N6-(dihydrolipoyl)lysine; 3-Methyl-1-hydroxybutyl-ThPP; [Dihydrolipoyllysine-residue (2-methylpropanoyl)transferase] S-(3-methylbutanoyl)dihydrolipoyllysine; 2-Methyl-1-hydroxypropyl-ThPP; [Dihydrolipoyllysine-residue (2-methylpropanoyl)transferase] S-(2-methylpropanoyl)dihydrolipoyllysine; 2-Methyl-1-hydroxybutyl-ThPP; [Dihydrolipoyllysine-residue (2-methylpropanoyl)transferase] S-(2-methylbutanoyl)dihydrolipoyllysine; (S)-2-Methylbutanoyl-CoA; 3-Hydroxyisovalerate

Modules complete in this genome
* Leucine degradation, leucine => acetoacetate + acetyl-CoA (M00036)
* Propanoyl-CoA metabolism, propanoyl-CoA => succinyl-CoA (M00741)

Related pathways
* Citrate cycle (TCA cycle); Pyrimidine metabolism; Valine, leucine and isoleucine biosynthesis; Propanoate metabolism; Terpenoid backbone biosynthesis
